MapMan bin: Lipid metabolism > phytosterol biosynthesis > phytosterol glycosylation > UDP-glucose:sterol glucosyltransferase
Species: Pisum sativum
Database: MapMan bin assignment (PLAZA 5.0)
Identifier: 5.5.3.1
Parent bin: Lipid metabolism > phytosterol biosynthesis > phytosterol glycosylation

Genes assigned to this bin (3):
- Psat3g105000
- Psat6g200840
- Psat7g232480
